AGORA2 Blautia producta ERR171261: Glycerophospholipid metabolism (part 1 of 2)
Organism: Blautia producta ERR171261
156 reactions and 29 genes.

1. 14-methyl-hexa-decanoyl-ACP[acyl-carrier-protein] transferase, EC 2.3.1.180
   14-methyl-hexa-decanoyl-ACP + CoA ⇌ acyl carrier protein + fa12coa,Anteiso-C17:0 CoA Anteisoheptadecanoyl-CoA  (cytosol)
   Genes: ERR171261.contigs.RAST.CDS.267

2. 2-methylbutanoyl-CoA[acyl-carrier-protein] transferase, EC 2.3.1.180
   2-methylbutanoyl-CoA(4-) + acyl carrier protein ⇌ 2-methylbutanoyl-ACP,2-methylbutyryl-ACP + CoA  (cytosol)
   Genes: ERR171261.contigs.RAST.CDS.267

3. 12-methyl-tetra-decanoyl-ACP[acyl-carrier-protein] transferase, EC 2.3.1.180
   12-methyl-tetra-decanoyl-ACP + CoA ⇌ acyl carrier protein + fa4coa,Anteiso-C15:0 CoA Anteisopentadecanoyl-CoA  (cytosol)
   Genes: ERR171261.contigs.RAST.CDS.267

4. 2-methylpropionyl-CoA[acyl-carrier-protein] transferase, EC 2.3.1.180
   acyl carrier protein + isobutyryl-CoA(4-) ⇌ 2-methylpropionyl-ACP,isobutyryl-ACP + CoA  (cytosol)
   Genes: ERR171261.contigs.RAST.CDS.267

5. 14-methyl-pentadecanoyl-ACP[acyl-carrier-protein] transferase, EC 2.3.1.180
   14-methyl-pentadecanoyl-ACP + CoA ⇌ acyl carrier protein + fa6coa,Iso-C16:0 CoA Isohexadecanoyl-CoA  (cytosol)
   Genes: ERR171261.contigs.RAST.CDS.267

6. 15-methyl-hexa-decanoyl-ACP[acyl-carrier-protein] transferase, EC 2.3.1.180
   15-methyl-hexa-decanoyl-ACP + CoA ⇌ acyl carrier protein + fa11coa, Iso-C17:0 CoA Isoheptadecanoyl-CoA  (cytosol)
   Genes: ERR171261.contigs.RAST.CDS.267

7. 13-methyl-tetra-decanoyl-ACP[acyl-carrier-protein] transferase, EC 2.3.1.180
   13-methyl-tetra-decanoyl-ACP + CoA ⇌ acyl carrier protein + fa3coa,Iso-C15:0 CoA Isopentadecanoyl-CoA  (cytosol)
   Genes: ERR171261.contigs.RAST.CDS.267

8. 12-methyl-tridecanoyl-ACP[acyl-carrier-protein] transferase, EC 2.3.1.180
   12-methyl-tridecanoyl-ACP + CoA ⇌ acyl carrier protein + fa1coa,Iso-C14:0 CoA Isotetradecanoyl-CoA  (cytosol)
   Genes: ERR171261.contigs.RAST.CDS.267

9. 3-methylbutanoyl-CoA[acyl-carrier-protein] transferase, EC 2.3.1.180
   acyl carrier protein + Isovaleryl-CoA ⇌ 3-methylbutanoyl-ACP,isovaleryl-ACP + CoA  (cytosol)
   Genes: ERR171261.contigs.RAST.CDS.267

10. hexadecanoyl-ACP[acyl-carrier-protein] transferase, EC 2.3.1.180
   CoA + Palmitoyl-ACP (n-C16:0ACP) ⇌ acyl carrier protein + Palmitoyl-CoA (n-C16:0CoA)  (cytosol)
   Genes: ERR171261.contigs.RAST.CDS.267

11. stearyl-ACP[acyl-carrier-protein] transferase, EC 2.3.1.180
   CoA + Octadecanoyl-ACP (n-C18:0ACP) ⇌ acyl carrier protein + Stearoyl-CoA (n-C18:0CoA)  (cytosol)
   Genes: ERR171261.contigs.RAST.CDS.267

12. tetradecanoyl-ACP[acyl-carrier-protein] transferase, EC 2.3.1.180
   CoA + Myristoyl-ACP (n-C14:0ACP) ⇌ acyl carrier protein + Tetradecanoyl-CoA (n-C14:0CoA)  (cytosol)
   Genes: ERR171261.contigs.RAST.CDS.267

13. myristoyl-1-acylglycerol-3-phosphate O-acyltransferase, EC 2.3.1.51
   1-tetradecanoyl-sn-glycerol 3-phosphate + Tetradecanoyl-CoA (n-C14:0CoA) → CoA + 1,2-ditetradecanoyl-sn-glycerol 3-phosphate  (cytosol)
   Genes: ERR171261.contigs.RAST.CDS.1951 or ERR171261.contigs.RAST.CDS.280

14. CDP-diacylglycerol synthetase (n-C14:0), EC 2.7.7.41
   CTP + H+ + 1,2-ditetradecanoyl-sn-glycerol 3-phosphate → CDP-1,2-ditetradecanoylglycerol + Diphosphate  (cytosol)
   Genes: ERR171261.contigs.RAST.CDS.3006

15. Phosphatidylglycerol synthase (n-C14:0), EC 2.7.8.5
   CDP-1,2-ditetradecanoylglycerol + Glycerol 3-phosphate → CMP + H+ + Phosphatidylglycerophosphate (ditetradecanoyl, n-C14:0)  (cytosol)
   Genes: ERR171261.contigs.RAST.CDS.3164 or ERR171261.contigs.RAST.CDS.5317 or ERR171261.contigs.RAST.CDS.5318 or ERR171261.contigs.RAST.CDS.5388

16. Phosphatidylserine syntase (n-C14:0), EC 2.7.8.8
   CDP-1,2-ditetradecanoylglycerol + L-serine → CMP + H+ + phosphatidylserine (ditetradecanoyl, n-C14:0)  (cytosol)
   Genes: ERR171261.contigs.RAST.CDS.5085

17. Phosphatidylserine decarboxylase (n-C14:0), EC 4.1.1.65
   H+ + phosphatidylserine (ditetradecanoyl, n-C14:0) → CO2 + phosphatidylethanolamine (ditetradecanoyl, n-C14:0)  (cytosol)
   Genes: ERR171261.contigs.RAST.CDS.5084

18. stearoyl-1-acylglycerol-3-phosphate O-acyltransferase, EC 2.3.1.51
   1-octadecanoyl-sn-glycerol 3-phosphate + Stearoyl-CoA (n-C18:0CoA) → CoA + 1,2-dioctadecanoyl-sn-glycerol 3-phosphate  (cytosol)
   Genes: ERR171261.contigs.RAST.CDS.1951 or ERR171261.contigs.RAST.CDS.280

19. CDP-diacylglycerol synthetase (n-C18:0), EC 2.7.7.41
   CTP + H+ + 1,2-dioctadecanoyl-sn-glycerol 3-phosphate → CDP-1,2-dioctadecanoylglycerol + Diphosphate  (cytosol)
   Genes: ERR171261.contigs.RAST.CDS.3006

20. Phosphatidylglycerol synthase (n-C18:0), EC 2.7.8.5
   CDP-1,2-dioctadecanoylglycerol + Glycerol 3-phosphate → CMP + H+ + Phosphatidylglycerophosphate (dioctadecanoyl, n-C18:0)  (cytosol)
   Genes: ERR171261.contigs.RAST.CDS.3164 or ERR171261.contigs.RAST.CDS.5317 or ERR171261.contigs.RAST.CDS.5318 or ERR171261.contigs.RAST.CDS.5388

21. phosphatidylglycerol phosphate phosphatase (n-C18:0), EC 3.1.3.27
   H2O + Phosphatidylglycerophosphate (dioctadecanoyl, n-C18:0) → Phosphatidylglycerol (dioctadecanoyl, n-C18:0) + phosphate  (cytosol)

22. stearoyl-cardiolipin synthase, EC 2.7.8.-
   2 Phosphatidylglycerol (dioctadecanoyl, n-C18:0) ⇌ cardiolipin (tetraoctadecanoyl, n-C18:0) + Glycerol  (cytosol)
   Genes: ERR171261.contigs.RAST.CDS.5147 or ERR171261.contigs.RAST.CDS.2340 or ERR171261.contigs.RAST.CDS.163

23. myristoyl-cardiolipin synthase, EC 2.7.8.-
   2 Phosphatidylglycerol (ditetradecanoyl, n-C14:0) ⇌ cardiolipin (tetratetradecanoyl, n-C14:0) + Glycerol  (cytosol)
   Genes: ERR171261.contigs.RAST.CDS.5147 or ERR171261.contigs.RAST.CDS.163 or ERR171261.contigs.RAST.CDS.2340

24. palmitoyl-cardiolipin synthase, EC 2.7.8.-
   2 Phosphatidylglycerol (dihexadecanoyl, n-C16:0) ⇌ cardiolipin (tetrahexadecanoyl, n-C16:0) + Glycerol  (cytosol)
   Genes: ERR171261.contigs.RAST.CDS.2340 or ERR171261.contigs.RAST.CDS.163 or ERR171261.contigs.RAST.CDS.5147

25. anteisopentadecanoyl-cardiolipin synthase, EC 2.7.8.-
   2 Phosphatidylglycerol (12-methyl-tetradecanoyl, anteiso-C15) ⇌ cardiolipin (12-methyl-tetradecanoyl, anteiso-C15) + Glycerol  (cytosol)
   Genes: ERR171261.contigs.RAST.CDS.163 or ERR171261.contigs.RAST.CDS.2340 or ERR171261.contigs.RAST.CDS.5147

26. anteisoheptadecanoyl-cardiolipin synthase, EC 2.7.8.-
   2 Phosphatidylglycerol (14-methyl-hexadecanoyl, anteiso-C17) ⇌ cardiolipin (14-methyl-hexadecanoyl, anteiso-C17) + Glycerol  (cytosol)
   Genes: ERR171261.contigs.RAST.CDS.163 or ERR171261.contigs.RAST.CDS.2340 or ERR171261.contigs.RAST.CDS.5147

27. isotetradecanoyl-cardiolipin synthase, EC 2.7.8.-
   2 Phosphatidylglycerol (12-methyltridecanoyl, iso-C14) ⇌ cardiolipin (12-methyl-tridecanoyl, iso-C14) + Glycerol  (cytosol)
   Genes: ERR171261.contigs.RAST.CDS.163 or ERR171261.contigs.RAST.CDS.2340 or ERR171261.contigs.RAST.CDS.5147

28. isopentadecanoyl-cardiolipin synthase, EC 2.7.8.-
   2 Phosphatidylglycerol (13-methyltetradecanoyl, iso-C15) ⇌ cardiolipin (13-methyl-tetradecanoyl, iso-C15) + Glycerol  (cytosol)
   Genes: ERR171261.contigs.RAST.CDS.5147 or ERR171261.contigs.RAST.CDS.163 or ERR171261.contigs.RAST.CDS.2340

29. isohexadecanoyl-cardiolipin synthase, EC 2.7.8.-
   2 Phosphatidylglycerol (14-methylpentadecanoyl, iso-C16) ⇌ cardiolipin (14-methyl-pentadecanoyl, iso-C16) + Glycerol  (cytosol)
   Genes: ERR171261.contigs.RAST.CDS.163 or ERR171261.contigs.RAST.CDS.2340 or ERR171261.contigs.RAST.CDS.5147

30. isoheptadecanoyl-cardiolipin synthase, EC 2.7.8.-
   2 Phosphatidylglycerol (15-methyl-hexadecanoyl, iso-C17) ⇌ cardiolipin (15-methyl-hexadecanoyl, iso-C17) + Glycerol  (cytosol)
   Genes: ERR171261.contigs.RAST.CDS.5147 or ERR171261.contigs.RAST.CDS.2340 or ERR171261.contigs.RAST.CDS.163

31. Glycerol Kinase, EC 2.7.1.30
   ATP + Glycerol → ADP + Glycerol 3-phosphate + H+  (cytosol)
   Genes: ERR171261.contigs.RAST.CDS.3176 or ERR171261.contigs.RAST.CDS.2997 or ERR171261.contigs.RAST.CDS.3770

32. glycerol-3-phosphate acyltransferase (C12:0), EC 2.3.1.15
   Dodecanoyl-ACP (n-C12:0ACP) + Glycerol 3-phosphate → 1-acyl-sn-glycerol 3-phosphate(2-) + acyl carrier protein  (cytosol)
   Genes: ERR171261.contigs.RAST.CDS.586 and ERR171261.contigs.RAST.CDS.2916

33. 1-tetradecanoyl-sn-glycerol 3-phosphate O-acyltransferase (n-C12:0), EC 2.3.1.51
   1-acyl-sn-glycerol 3-phosphate(2-) + Dodecanoyl-ACP (n-C12:0ACP) → acyl carrier protein + 1,2-didodecanoyl-sn-glycerol 3-phosphate  (cytosol)
   Genes: ERR171261.contigs.RAST.CDS.280 or ERR171261.contigs.RAST.CDS.1951

34. CDP-diacylglycerol synthetase (n-C12:0), EC 2.7.7.41
   CTP + H+ + 1,2-didodecanoyl-sn-glycerol 3-phosphate → CDP-1,2-didodecanoylglycerol + Diphosphate  (cytosol)
   Genes: ERR171261.contigs.RAST.CDS.3006

35. Phosphatidylglycerol synthase (n-C12:0), EC 2.7.8.5
   CDP-1,2-didodecanoylglycerol + Glycerol 3-phosphate → CMP + H+ + Phosphatidylglycerophosphate (didodecanoyl, n-C12:0)  (cytosol)
   Genes: ERR171261.contigs.RAST.CDS.5388 or ERR171261.contigs.RAST.CDS.5318 or ERR171261.contigs.RAST.CDS.5317 or ERR171261.contigs.RAST.CDS.3164

36. Phosphatidylserine syntase (n-C12:0), EC 2.7.8.8
   CDP-1,2-didodecanoylglycerol + L-serine → CMP + H+ + phosphatidylserine (didodecanoyl, n-C12:0)  (cytosol)
   Genes: ERR171261.contigs.RAST.CDS.5085

37. Phosphatidylserine decarboxylase (n-C12:0), EC 4.1.1.65
   H+ + phosphatidylserine (didodecanoyl, n-C12:0) → CO2 + phosphatidylethanolamine (didodecanoyl, n-C12:0)  (cytosol)
   Genes: ERR171261.contigs.RAST.CDS.5084

38. Lysophospholipase L1 (2-acylglycerophosphotidate, n-C12:0), EC 3.1.1.5
   1-acyl-sn-glycerol 3-phosphate(2-) + H2O → laurate + Glycerol 3-phosphate + H+  (cytosol)
   Genes: ERR171261.contigs.RAST.CDS.4914 or ERR171261.contigs.RAST.CDS.4422

39. glycerol-3-phosphate acyltransferase (C14:0), EC 2.3.1.15
   Glycerol 3-phosphate + Myristoyl-ACP (n-C14:0ACP) → 1-tetradecanoyl-sn-glycerol 3-phosphate + acyl carrier protein  (cytosol)
   Genes: ERR171261.contigs.RAST.CDS.2916 and ERR171261.contigs.RAST.CDS.586

40. 1-tetradecanoyl-sn-glycerol 3-phosphate O-acyltransferase (n-C14:0), EC 2.3.1.51
   1-tetradecanoyl-sn-glycerol 3-phosphate + Myristoyl-ACP (n-C14:0ACP) → acyl carrier protein + 1,2-ditetradecanoyl-sn-glycerol 3-phosphate  (cytosol)
   Genes: ERR171261.contigs.RAST.CDS.280 or ERR171261.contigs.RAST.CDS.1951

41. Lysophospholipase L1 (2-acylglycerophosphotidate, n-C14:0), EC 3.1.1.5
   1-tetradecanoyl-sn-glycerol 3-phosphate + H2O → Glycerol 3-phosphate + H+ + tetradecanoate (n-C14:0)  (cytosol)
   Genes: ERR171261.contigs.RAST.CDS.4914 or ERR171261.contigs.RAST.CDS.4422

42. glycerol-3-phosphate acyltransferase (C14:1), EC 2.3.1.15
   Glycerol 3-phosphate + cis-tetradec-7-enoyl-[acyl-carrier protein] (n-C14:1) → 1-tetradec-7-enoyl-sn-glycerol 3-phosphate + acyl carrier protein  (cytosol)
   Genes: ERR171261.contigs.RAST.CDS.586 and ERR171261.contigs.RAST.CDS.2916

43. 1-tetradec-7-enoyl-sn-glycerol 3-phosphate O-acyltransferase (n-C14:1), EC 2.3.1.51
   1-tetradec-7-enoyl-sn-glycerol 3-phosphate + cis-tetradec-7-enoyl-[acyl-carrier protein] (n-C14:1) → acyl carrier protein + 1,2-ditetradec-7-enoyl-sn-glycerol 3-phosphate  (cytosol)
   Genes: ERR171261.contigs.RAST.CDS.1951 or ERR171261.contigs.RAST.CDS.280

44. CDP-diacylglycerol synthetase (n-C14:1), EC 2.7.7.41
   CTP + H+ + 1,2-ditetradec-7-enoyl-sn-glycerol 3-phosphate → CDP-1,2-ditetradec-7-enoylglycerol + Diphosphate  (cytosol)
   Genes: ERR171261.contigs.RAST.CDS.3006

45. Phosphatidylglycerol synthase (n-C14:1), EC 2.7.8.5
   CDP-1,2-ditetradec-7-enoylglycerol + Glycerol 3-phosphate → CMP + H+ + Phosphatidylglycerophosphate (ditetradec-7-enoyl, n-C14:1)  (cytosol)
   Genes: ERR171261.contigs.RAST.CDS.5318 or ERR171261.contigs.RAST.CDS.5388 or ERR171261.contigs.RAST.CDS.3164 or ERR171261.contigs.RAST.CDS.5317

46. Phosphatidylserine syntase (n-C14:1), EC 2.7.8.8
   CDP-1,2-ditetradec-7-enoylglycerol + L-serine → CMP + H+ + phosphatidylserine (ditetradec-7-enoyl, n-C14:1)  (cytosol)
   Genes: ERR171261.contigs.RAST.CDS.5085

47. Phosphatidylserine decarboxylase (n-C14:1), EC 4.1.1.65
   H+ + phosphatidylserine (ditetradec-7-enoyl, n-C14:1) → CO2 + phosphatidylethanolamine (ditetradec-7-enoyl, n-C14:1)  (cytosol)
   Genes: ERR171261.contigs.RAST.CDS.5084

48. Lysophospholipase L1 (2-acylglycerophosphotidate, n-C14:1), EC 3.1.1.5
   1-tetradec-7-enoyl-sn-glycerol 3-phosphate + H2O → Glycerol 3-phosphate + H+ + tetradecenoate (n-C14:1)  (cytosol)
   Genes: ERR171261.contigs.RAST.CDS.4914 or ERR171261.contigs.RAST.CDS.4422

49. glycerol-3-phosphate acyltransferase (C16:0), EC 2.3.1.15
   Glycerol 3-phosphate + Palmitoyl-ACP (n-C16:0ACP) → 1-hexadecanoyl-sn-glycerol 3-phosphate + acyl carrier protein  (cytosol)
   Genes: ERR171261.contigs.RAST.CDS.586 and ERR171261.contigs.RAST.CDS.2916

50. palmitoyl-1-acylglycerol-3-phosphate O-acyltransferase, EC 2.3.1.51
   1-hexadecanoyl-sn-glycerol 3-phosphate + Palmitoyl-CoA (n-C16:0CoA) → CoA + 1,2-dihexadecanoyl-sn-glycerol 3-phosphate  (cytosol)
   Genes: ERR171261.contigs.RAST.CDS.1951 or ERR171261.contigs.RAST.CDS.280

51. CDP-diacylglycerol synthetase (n-C16:0), EC 2.7.7.41
   CTP + H+ + 1,2-dihexadecanoyl-sn-glycerol 3-phosphate → CDP-1,2-dihexadecanoylglycerol + Diphosphate  (cytosol)
   Genes: ERR171261.contigs.RAST.CDS.3006

52. Phosphatidylglycerol synthase (n-C16:0), EC 2.7.8.5
   CDP-1,2-dihexadecanoylglycerol + Glycerol 3-phosphate → CMP + H+ + Phosphatidylglycerophosphate (dihexadecanoyl, n-C16:0)  (cytosol)
   Genes: ERR171261.contigs.RAST.CDS.5388 or ERR171261.contigs.RAST.CDS.5318 or ERR171261.contigs.RAST.CDS.5317 or ERR171261.contigs.RAST.CDS.3164

53. Phosphatidylserine syntase (n-C16:0), EC 2.7.8.8
   CDP-1,2-dihexadecanoylglycerol + L-serine → CMP + H+ + phosphatidylserine (dihexadecanoyl, n-C16:0)  (cytosol)
   Genes: ERR171261.contigs.RAST.CDS.5085

54. Phosphatidylserine decarboxylase (n-C16:0), EC 4.1.1.65
   H+ + phosphatidylserine (dihexadecanoyl, n-C16:0) → CO2 + phosphatidylethanolamine (dihexadecanoyl, n-C16:0)  (cytosol)
   Genes: ERR171261.contigs.RAST.CDS.5084

55. 1-hexadecanoyl-sn-glycerol 3-phosphate O-acyltransferase (n-C16:0), EC 2.3.1.51
   1-hexadecanoyl-sn-glycerol 3-phosphate + Palmitoyl-ACP (n-C16:0ACP) → acyl carrier protein + 1,2-dihexadecanoyl-sn-glycerol 3-phosphate  (cytosol)
   Genes: ERR171261.contigs.RAST.CDS.1951 or ERR171261.contigs.RAST.CDS.280

56. Lysophospholipase L1 (2-acylglycerophosphotidate, n-C16:0), EC 3.1.1.5
   1-hexadecanoyl-sn-glycerol 3-phosphate + H2O → Glycerol 3-phosphate + H+ + Hexadecanoate (n-C16:0)  (cytosol)
   Genes: ERR171261.contigs.RAST.CDS.4914 or ERR171261.contigs.RAST.CDS.4422

57. glycerol-3-phosphate acyltransferase (C16:1), EC 2.3.1.15
   Glycerol 3-phosphate + cis-hexadec-9-enoyl-[acyl-carrier protein] (n-C16:1) → 1-hexadec-9-enoyl-sn-glycerol 3-phosphate + acyl carrier protein  (cytosol)
   Genes: ERR171261.contigs.RAST.CDS.586 and ERR171261.contigs.RAST.CDS.2916

58. 1-hexadec-7-enoyl-sn-glycerol 3-phosphate O-acyltransferase (n-C16:1), EC 2.3.1.51
   1-hexadec-9-enoyl-sn-glycerol 3-phosphate + cis-hexadec-9-enoyl-[acyl-carrier protein] (n-C16:1) → acyl carrier protein + 1,2-dihexadec-9-enoyl-sn-glycerol 3-phosphate  (cytosol)
   Genes: ERR171261.contigs.RAST.CDS.280 or ERR171261.contigs.RAST.CDS.1951

59. CDP-diacylglycerol synthetase (n-C16:1), EC 2.7.7.41
   CTP + H+ + 1,2-dihexadec-9-enoyl-sn-glycerol 3-phosphate → CDP-1,2-dihexadec-9-enoylglycerol + Diphosphate  (cytosol)
   Genes: ERR171261.contigs.RAST.CDS.3006

60. Phosphatidylglycerol synthase (n-C16:1), EC 2.7.8.5
   CDP-1,2-dihexadec-9-enoylglycerol + Glycerol 3-phosphate → CMP + H+ + Phosphatidylglycerophosphate (dihexadec-9-enoyl, n-C16:1)  (cytosol)
   Genes: ERR171261.contigs.RAST.CDS.3164 or ERR171261.contigs.RAST.CDS.5317 or ERR171261.contigs.RAST.CDS.5318 or ERR171261.contigs.RAST.CDS.5388

61. Phosphatidylserine syntase (n-C16:1), EC 2.7.8.8
   CDP-1,2-dihexadec-9-enoylglycerol + L-serine → CMP + H+ + phosphatidylserine (dihexadec-9-enoyl, n-C16:1)  (cytosol)
   Genes: ERR171261.contigs.RAST.CDS.5085

62. Phosphatidylserine decarboxylase (n-C16:1), EC 4.1.1.65
   H+ + phosphatidylserine (dihexadec-9-enoyl, n-C16:1) → CO2 + phosphatidylethanolamine (dihexadec-9enoyl, n-C16:1)  (cytosol)
   Genes: ERR171261.contigs.RAST.CDS.5084

63. Lysophospholipase L1 (2-acylglycerophosphotidate, n-C16:1), EC 3.1.1.5
   1-hexadec-9-enoyl-sn-glycerol 3-phosphate + H2O → Glycerol 3-phosphate + H+ + Hexadecenoate (n-C16:1)  (cytosol)
   Genes: ERR171261.contigs.RAST.CDS.4914 or ERR171261.contigs.RAST.CDS.4422

64. glycerol-3-phosphate acyltransferase (C18:0), EC 2.3.1.15
   Glycerol 3-phosphate + Octadecanoyl-ACP (n-C18:0ACP) → 1-octadecanoyl-sn-glycerol 3-phosphate + acyl carrier protein  (cytosol)
   Genes: ERR171261.contigs.RAST.CDS.2916 and ERR171261.contigs.RAST.CDS.586

65. 1-octadecanoyl-sn-glycerol 3-phosphate O-acyltransferase (n-C18:0), EC 2.3.1.51
   1-octadecanoyl-sn-glycerol 3-phosphate + Octadecanoyl-ACP (n-C18:0ACP) → acyl carrier protein + 1,2-dioctadecanoyl-sn-glycerol 3-phosphate  (cytosol)
   Genes: ERR171261.contigs.RAST.CDS.1951 or ERR171261.contigs.RAST.CDS.280

66. Lysophospholipase L1 (2-acylglycerophosphotidate, n-C18:0), EC 3.1.1.5
   1-octadecanoyl-sn-glycerol 3-phosphate + H2O → Glycerol 3-phosphate + H+ + octadecanoate (n-C18:0)  (cytosol)
   Genes: ERR171261.contigs.RAST.CDS.4914 or ERR171261.contigs.RAST.CDS.4422

67. glycerol-3-phosphate acyltransferase (C18:1), EC 2.3.1.15
   Glycerol 3-phosphate + cis-octadec-11-enoyl-[acyl-carrier protein] (n-C18:1) → 1-octadec-11-enoyl-sn-glycerol 3-phosphate + acyl carrier protein  (cytosol)
   Genes: ERR171261.contigs.RAST.CDS.586 and ERR171261.contigs.RAST.CDS.2916

68. 1-octadec-7-enoyl-sn-glycerol 3-phosphate O-acyltransferase (n-C18:1), EC 2.3.1.51
   1-octadec-11-enoyl-sn-glycerol 3-phosphate + cis-octadec-11-enoyl-[acyl-carrier protein] (n-C18:1) → acyl carrier protein + 1,2-dioctadec-11-enoyl-sn-glycerol 3-phosphate  (cytosol)
   Genes: ERR171261.contigs.RAST.CDS.1951 or ERR171261.contigs.RAST.CDS.280

69. CDP-diacylglycerol synthetase (n-C18:1), EC 2.7.7.41
   CTP + H+ + 1,2-dioctadec-11-enoyl-sn-glycerol 3-phosphate → CDP-1,2-dioctadec-11-enoylglycerol + Diphosphate  (cytosol)
   Genes: ERR171261.contigs.RAST.CDS.3006

70. Phosphatidylglycerol synthase (n-C18:1), EC 2.7.8.5
   CDP-1,2-dioctadec-11-enoylglycerol + Glycerol 3-phosphate → CMP + H+ + Phosphatidylglycerophosphate (dioctadec-11-enoyl, n-C18:1)  (cytosol)
   Genes: ERR171261.contigs.RAST.CDS.3164 or ERR171261.contigs.RAST.CDS.5317 or ERR171261.contigs.RAST.CDS.5318 or ERR171261.contigs.RAST.CDS.5388

71. Phosphatidylserine syntase (n-C18:1), EC 2.7.8.8
   CDP-1,2-dioctadec-11-enoylglycerol + L-serine → CMP + H+ + phosphatidylserine (dioctadec-11-enoyl, n-C18:1)  (cytosol)
   Genes: ERR171261.contigs.RAST.CDS.5085

72. Phosphatidylserine decarboxylase (n-C18:1), EC 4.1.1.65
   H+ + phosphatidylserine (dioctadec-11-enoyl, n-C18:1) → CO2 + phosphatidylethanolamine (dioctadec-11-enoyl, n-C18:1)  (cytosol)
   Genes: ERR171261.contigs.RAST.CDS.5084

73. Lysophospholipase L1 (2-acylglycerophosphotidate, n-C18:1), EC 3.1.1.5
   1-octadec-11-enoyl-sn-glycerol 3-phosphate + H2O → Glycerol 3-phosphate + H+ + octadecenoate (n-C18:1)  (cytosol)
   Genes: ERR171261.contigs.RAST.CDS.4422 or ERR171261.contigs.RAST.CDS.4914

74. anteisopentadecanoyl-glycerol-3-phosphate O-acyltransferase, EC 2.3.1.15
   fa4coa,Anteiso-C15:0 CoA Anteisopentadecanoyl-CoA + Glycerol 3-phosphate + H+ → 1-anteisopentadecanoyl-sn-glycerol 3-phosphate (12-methyl-tetradecanoyl, anteiso-C15) + CoA  (cytosol)
   Genes: ERR171261.contigs.RAST.CDS.2916 and ERR171261.contigs.RAST.CDS.586

75. anteisopentadecanoyl-1-acylglycerol-3-phosphate O-acyltransferase, EC 2.3.1.51
   1-anteisopentadecanoyl-sn-glycerol 3-phosphate (12-methyl-tetradecanoyl, anteiso-C15) + fa4coa,Anteiso-C15:0 CoA Anteisopentadecanoyl-CoA → CoA + H+ + 1,2-dianteisopentadecanoyl-sn-glycerol 3-phosphate (12-methyl-tetradecanoyl, anteiso-C15)  (cytosol)
   Genes: ERR171261.contigs.RAST.CDS.1951 or ERR171261.contigs.RAST.CDS.280

76. anteisopentadecanoyl-phosphatidate cytidylyltransferase, EC 2.7.7.41
   CTP + H+ + 1,2-dianteisopentadecanoyl-sn-glycerol 3-phosphate (12-methyl-tetradecanoyl, anteiso-C15) → CDP-1,2-dianteisopentadecanoylglycerol (12-methyl-tetradecanoyl, anteiso-C15) + Diphosphate  (cytosol)
   Genes: ERR171261.contigs.RAST.CDS.3006

77. anteisopentadecanoyl-CDPdiacylglycerolsn-glycerol-3-phosphate 3-phosphatidyltransferase, EC 2.7.8.5
   CDP-1,2-dianteisopentadecanoylglycerol (12-methyl-tetradecanoyl, anteiso-C15) + Glycerol 3-phosphate → CMP + H+ + Phosphatidylglycerophosphate (12-methyl-tetradecanoyl, anteiso-C15)  (cytosol)
   Genes: ERR171261.contigs.RAST.CDS.5318 or ERR171261.contigs.RAST.CDS.5388 or ERR171261.contigs.RAST.CDS.3164 or ERR171261.contigs.RAST.CDS.5317

78. anteisopentadecanoyl-CDPdiacylglycerol-serine O-phosphatidyltransferase, EC 2.7.8.8
   CDP-1,2-dianteisopentadecanoylglycerol (12-methyl-tetradecanoyl, anteiso-C15) + L-serine → CMP + H+ + Phosphatidylserine (12-methyl-tetradecanoyl, anteiso-C15)  (cytosol)
   Genes: ERR171261.contigs.RAST.CDS.5085

79. anteisopentadecanoyl-phosphatidylserine decarboxylase, EC 4.1.1.65
   H+ + Phosphatidylserine (12-methyl-tetradecanoyl, anteiso-C15) → CO2 + Phosphatidylethanolamine (12-methyl-tetradecanoyl, anteiso-C15)  (cytosol)
   Genes: ERR171261.contigs.RAST.CDS.5084

80. anteisoheptadecanoyl-glycerol-3-phosphate O-acyltransferase, EC 2.3.1.15
   fa12coa,Anteiso-C17:0 CoA Anteisoheptadecanoyl-CoA + Glycerol 3-phosphate → 1-anteisoheptadecanoyl-sn-glycerol 3-phosphate (14-methyl-hexadecanoyl, anteiso-C17) + CoA  (cytosol)
   Genes: ERR171261.contigs.RAST.CDS.2916 and ERR171261.contigs.RAST.CDS.586

81. anteisoheptadecanoyl-1-acylglycerol-3-phosphate O-acyltransferase, EC 2.3.1.51
   1-anteisoheptadecanoyl-sn-glycerol 3-phosphate (14-methyl-hexadecanoyl, anteiso-C17) + fa12coa,Anteiso-C17:0 CoA Anteisoheptadecanoyl-CoA → CoA + 1,2-dianteisoheptadecanoyl-sn-glycerol 3-phosphate (14-methyl-hexadecanoyl, anteiso-C17)  (cytosol)
   Genes: ERR171261.contigs.RAST.CDS.280 or ERR171261.contigs.RAST.CDS.1951